676788968 targets (part 2 of 2)
Sisymbrium irio, PlantRegMap

Method: promoter motif matches that lie in conserved elements or pass the FunTFBS conservation filter

Targets with a motif in a conserved element, continued:
676790998, 676788614, 676754704, 676708408, 676728600, 676766452, 676772298, 676729470, 676757452, 676766034, 676778092, 676710742, 676773224, 676724762, 676734712, 676717748, 676729346, 676760586, 676760972, 676708968, 676731248, 676751360, 676724504, 676751570, 676720946,
676780980, 676777548, 676736888, 676789656, 676786160, 676729886, 676782548, 676780930, 676718886, 676776566, 676772960, 676752018, 676740838, 676729738, 676790908, 676794968, 676741434, 676752800, 676731002, 676730892, 676720778, 676744074, 676729414, 676784456, 676710842,
676738004, 676753322, 676753920, 676707840, 676782196, 676789088, 676729496, 676751474, 676723126, 676720780, 676760916, 676782350, 676754860, 676735964, 676755786, 676739172, 676766206, 676769022, 676731198, 676737844, 676721942, 676774524, 676734280, 676734900, 676755606,
676743652, 676747732, 676743966, 676720530, 676776030, 676751572, 676752626, 676784722, 676729752, 676754812, 676733810, 676749636, 676786316, 676712340, 676756236, 676775108, 676724704, 676780158, 676760400, 676764428, 676755678, 676724474, 676721180, 676716260, 676727288,
676740528, 676759466, 676769166, 676789734, 676739382, 676759030, 676740660, 676762990, 676753408, 676730172, 676778378, 676785560, 676794074, 676709036, 676785246, 676740438, 676751748, 676778002, 676788012, 676758400, 676781704, 676755332, 676772496, 676709552, 676713308,
676775356, 676708472, 676720254, 676718786, 676748158, 676724618, 676734640, 676753912, 676788934, 676771018, 676754418, 676758364, 676776134, 676732558, 676762706, 676766898, 676709506, 676725942, 676782428, 676753610, 676720546, 676724686, 676716490, 676728598, 676789914,
676759860, 676725954, 676780728, 676758328, 676748614, 676737318, 676746022, 676778326, 676772636, 676763516, 676747302, 676732540, 676729362, 676764970, 676742128, 676741634, 676716520, 676775056, 676743204, 676742856, 676735410, 676763550, 676739928, 676753648, 676727506,
676738466, 676743594, 676785646, 676709600, 676717990, 676757338, 676709818, 676786306, 676782612, 676753032, 676776668, 676730950, 676754496, 676737332, 676777824, 676744648, 676773960, 676749828, 676769426, 676718876, 676714734, 676785294, 676774722, 676725892, 676727036,
676709574, 676708406, 676765614, 676757714, 676756232, 676717432, 676733454, 676752466, 676741672, 676789264, 676747016, 676788968, 676733866, 676753202, 676718140, 676744348, 676793732, 676723182, 676758654, 676759762, 676726794, 676789580, 676747150, 676726828, 676767492,
676710116, 676752126, 676721936, 676728576, 676780092, 676775184, 676737682, 676742558, 676766868, 676760694, 676716602, 676721608, 676718256, 676753232, 676743116, 676779386, 676713646, 676773910, 676732778, 676715598, 676752216, 676779304, 676776618, 676753192, 676779398,
676747690, 676761250, 676784724, 676743386, 676716226, 676709906, 676726814, 676748180, 676721144, 676741442, 676725424, 676788198, 676769310, 676713570, 676762994, 676748878, 676723332, 676788144, 676781728, 676728624, 676789974, 676757012, 676760708, 676727654, 676769326,
676781352, 676723514, 676753824, 676739508, 676782208, 676739720, 676760600, 676744922, 676778854, 676792832, 676721694, 676779742, 676766290, 676758456, 676710808, 676715506, 676727576, 676708636, 676780704, 676754760, 676772206, 676727956, 676744252, 676749662, 676723430,
676727150, 676721296, 676761084, 676738422, 676756772, 676794476, 676733458, 676722448, 676711994, 676724750, 676721280, 676762614, 676738020, 676744076, 676757716, 676759754, 676721590, 676727606, 676765590, 676749926, 676763748, 676765658, 676723436, 676768946, 676758440,
676712670, 676752786, 676786080, 676739162, 676776920, 676782106, 676754752, 676717984, 676764336, 676749294, 676780418, 676740170, 676714984, 676729674, 676749740, 676751238, 676792726, 676780686, 676741416, 676740090, 676745030, 676765818, 676789496, 676748980, 676772286,
676709646, 676777484, 676710578, 676791668, 676780856, 676781658, 676723462, 676716378, 676758532, 676792640, 676720284, 676751956, 676752452, 676743874, 676712772, 676744104, 676739602, 676747020, 676745948, 676763448, 676782528, 676780340, 676718364, 676759910, 676728594,
676770812, 676714864, 676723480, 676743002, 676710636, 676744614, 676779376, 676753758, 676718066, 676751316, 676730702, 676759312, 676723566, 676752656, 676749450, 676745862, 676744376, 676708352, 676709700, 676784612, 676722164, 676735502, 676781766, 676712748, 676746674,
676728802, 676760742, 676756880, 676769162, 676749348, 676723762, 676747550, 676751442, 676769988, 676748896, 676766118, 676758398, 676732116, 676735756, 676729204, 676755074, 676754998, 676762950, 676730134, 676772278, 676789464, 676729608, 676747496, 676713082, 676773482,
676744830, 676718128, 676716630, 676782058, 676723478, 676787710, 676720714, 676740736, 676734770, 676719844, 676716448, 676726138, 676782114, 676750282, 676791090, 676763054, 676734902, 676786308, 676794616, 676734686, 676735396, 676739220, 676743944, 676723710, 676742902,
676721700, 676748802, 676726958, 676758442, 676769324, 676720760, 676743806, 676782566, 676782526, 676721392, 676732716, 676758258, 676755654, 676742850, 676755448, 676722892, 676734920, 676765696, 676728496, 676763120, 676784496, 676751398, 676723412, 676727186, 676786374,
676768904, 676729528, 676732598, 676728982, 676761510, 676731416, 676784446, 676731434, 676742308, 676734552, 676723786, 676779102, 676715422, 676741454, 676733690, 676743092, 676755220, 676711968, 676721064, 676766038, 676748408, 676734660, 676757970, 676735966, 676708854,
676754758, 676721690, 676792626, 676742236, 676762862, 676749308, 676787928, 676737334, 676718296, 676786622, 676739722, 676715896, 676751306, 676749128, 676783718, 676763112, 676737600, 676757748, 676752692, 676751984, 676717524, 676744832, 676777536, 676771770, 676746066,
676744362, 676737834, 676762890, 676715656, 676787874, 676723368, 676739378, 676756448, 676780146, 676754564, 676756796, 676757434, 676780962, 676789674, 676726046, 676731394, 676762182, 676756976, 676758298, 676759090, 676776922, 676756700, 676788688, 676727022, 676762104,
676726136, 676727132, 676732532, 676721394, 676721178, 676763534, 676751656, 676714836, 676729986, 676720820, 676721848, 676737546, 676713086, 676726648, 676789134, 676764998, 676749514, 676724630, 676792608, 676733490, 676749526, 676763696, 676750640, 676759472, 676782210,
676784648, 676729666, 676776602, 676713678, 676728752, 676786784, 676728270, 676756226, 676721220, 676783370, 676786608, 676781906, 676736546, 676735076, 676743368, 676754354, 676715476, 676749092, 676714702, 676755478, 676772330, 676771054, 676751918, 676784542, 676762492,
676723256, 676789228, 676754854, 676762670, 676737380, 676731094, 676757100, 676728656, 676747316, 676741464, 676790002, 676746058, 676713692, 676716926, 676732418, 676765586, 676711036, 676720190, 676708294, 676750274, 676726128, 676755708, 676709208, 676742098, 676739682,
676721702, 676718860, 676718402, 676708404, 676752892, 676754402, 676735108, 676724638, 676755370, 676782022, 676718018, 676781784, 676762022, 676723078, 676739680, 676754982, 676760668, 676716258, 676737748, 676742532, 676715348, 676773520, 676752058, 676710820, 676771910,
676742252, 676709426, 676786862, 676784374, 676749482, 676724324, 676760670, 676713716, 676771768, 676758534, 676737792, 676726056, 676752238, 676729072, 676771810, 676743820, 676743450, 676759784, 676781460, 676742124, 676781754, 676721708, 676788002, 676790246, 676728820,
676748544, 676725984, 676732964, 676761330, 676744160, 676710946, 676759564, 676792666, 676778754, 676741736, 676741724, 676734368, 676743424, 676710962, 676748072, 676737914, 676752894, 676755544, 676756730, 676714356, 676750240, 676721038, 676720890, 676762000, 676751766,
676765804, 676710052, 676765794, 676746372, 676753524, 676729530, 676766254, 676728368, 676713392, 676757456, 676721042, 676746680, 676749604, 676709274, 676793422, 676780074, 676760590, 676723232, 676737774, 676765096, 676718652, 676709792, 676718276, 676772230, 676729682,
676714136, 676716554, 676760060, 676773108, 676738170, 676743440, 676743170, 676759914, 676715672, 676745974, 676712260, 676760888, 676776066, 676731508, 676746422, 676716294, 676768092, 676717786, 676724496, 676762200, 676717280, 676715904, 676725090, 676733580, 676739780,
676718858, 676751458, 676780708, 676744718, 676730506, 676758246, 676735754, 676763204, 676738794, 676752652, 676746686, 676780094, 676760738, 676774576, 676741418, 676774400, 676712386, 676718292, 676721114, 676727512, 676780674, 676756184, 676777244, 676749058, 676743434,
676749266, 676709784, 676717420, 676785608, 676714630, 676711546, 676765430, 676729134, 676709598, 676794228, 676762942, 676735760, 676716998, 676781330, 676725328, 676785732, 676717636, 676765636, 676756300, 676731432, 676727586, 676745230, 676723760, 676716290, 676784564,
676752096, 676716426, 676758294, 676710588, 676749808, 676731762, 676737402, 676748866, 676782126, 676753476, 676750310, 676754824, 676762858, 676753878, 676763280, 676780004, 676754388, 676715070, 676716362, 676756446, 676731130, 676730268, 676794944, 676744438, 676741234,
676734572, 676711290, 676723104, 676727066, 676784988, 676754098, 676753512, 676741344, 676744028, 676789980, 676728738, 676780002, 676789008, 676723678, 676717754, 676755224, 676729504, 676737422, 676753314, 676716552, 676783378, 676772246, 676718088, 676746984, 676740920,
676742410, 676782426, 676744596, 676744606, 676758640, 676764380, 676755702, 676720002, 676760716, 676729384, 676754710, 676792628, 676730660, 676747684, 676781146, 676735570, 676744894, 676743528, 676741718, 676763480, 676737736, 676747236, 676739786, 676760784, 676725396,
676754750, 676734928, 676788068, 676713656, 676762662, 676777658, 676754420, 676738214, 676751554, 676790266, 676789234, 676730442, 676751848, 676790840, 676731836, 676786068, 676755884, 676746564, 676713146, 676748922, 676746044, 676773956, 676781004, 676744088, 676717158,
676720746, 676760406, 676749516, 676762966, 676749056, 676742820, 676740642, 676742918, 676727626, 676782698, 676771188, 676739926, 676723270, 676728372, 676731006, 676792654, 676789426, 676788146, 676741590, 676752898, 676727314, 676727364, 676725258, 676717972, 676753226,
676728560, 676737768, 676763414, 676788876, 676794168, 676782048, 676711668, 676734782, 676765006, 676745756, 676792594, 676739912, 676737750, 676764340, 676715762, 676759696, 676721270, 676782228, 676715468, 676760744, 676715484, 676750132, 676792348, 676747956, 676760970,
676765826, 676734738, 676777778, 676733666, 676721410, 676783974, 676791506, 676726544, 676723186, 676739790, 676792678, 676774054, 676729908, 676727898, 676764356, 676750492, 676737698, 676789314, 676728394, 676753362, 676740168, 676740186, 676725292, 676782478, 676736818,
676741650, 676742992, 676737794, 676774550, 676742504, 676714286, 676789440, 676784682, 676772158, 676791064, 676784934, 676709522, 676751820, 676785662, 676721282, 676764366, 676734826, 676733680, 676790248, 676744152, 676713168, 676764266, 676772850, 676756142, 676710656,
676742280, 676716666, 676780070, 676758744, 676774964, 676780514, 676748780, 676753596, 676731200, 676785958, 676784936, 676729160, 676780174, 676745950, 676713916, 676765700, 676793070, 676742798, 676748462, 676775262, 676720460, 676778886, 676756740, 676709380, 676762118,
676746364, 676728748, 676742942, 676735166, 676749858, 676756534, 676763820, 676724696, 676739272, 676727450, 676789266, 676721292, 676732724, 676731276, 676755328, 676714946, 676740076, 676732766, 676713084, 676757406, 676792724, 676721250, 676753212, 676723096, 676765800,
676744814, 676708974, 676753676, 676728286, 676729430, 676733642, 676722628, 676753150, 676763014, 676752748, 676709708, 676765760, 676763922, 676780734, 676781122, 676779364, 676765066, 676744496, 676786798, 676739168, 676786236, 676734762, 676737222, 676780140, 676780952,
676788344, 676738898, 676745918, 676750298, 676779312, 676740670, 676768584, 676757600, 676721566, 676718150, 676726098, 676763660, 676788060, 676717884, 676790010, 676746690, 676746534, 676724478, 676708754, 676709470, 676750434, 676750966, 676784336, 676786128, 676751954,
676725460, 676764348, 676750052, 676764554, 676710964, 676758752, 676730944, 676786100, 676781098, 676757430, 676754326, 676721090, 676739166, 676788160, 676737762, 676767228, 676739554, 676744940, 676752192, 676752520, 676710822, 676763076, 676732312, 676772182, 676721740,
676780618, 676792728, 676735908, 676781650, 676709246, 676765162, 676737990, 676785244, 676755354, 676751932, 676763822, 676766012, 676789916, 676734800, 676758880, 676780486, 676773476, 676721056, 676732772, 676721726, 676749108, 676728488, 676759628, 676719574, 676709888,
676728640, 676739544, 676757530, 676709250, 676735614, 676754612, 676737590, 676771906, 676766592, 676743064, 676727210, 676730462, 676730404, 676760394, 676708714, 676749194, 676785618, 676750286, 676709790, 676716024, 676728530, 676729130, 676777504, 676787396, 676781920,
676754352, 676709856, 676718932, 676745418, 676767832, 676763132, 676784584, 676746004, 676770294, 676776272, 676759562, 676789892, 676769456, 676786474, 676725876, 676718796, 676710896, 676740256, 676785214, 676755578, 676790132, 676720522, 676730048, 676734098, 676738300,
676767920, 676732578, 676783030, 676789204, 676710926, 676742326, 676788052, 676755494, 676748236, 676731426, 676755604, 676788022, 676762106, 676712732, 676723056, 676748384, 676754038, 676780996, 676793134, 676739470, 676737314, 676743642, 676780260, 676771542, 676724786,
676712130, 676780768, 676763558, 676714318, 676751526, 676735646, 676740056, 676755610, 676713150, 676712672, 676778174, 676719322, 676719144, 676776560, 676788954, 676750324, 676744130, 676752174, 676780866, 676737348, 676716508, 676747460, 676713644, 676777474, 676773318,
676717986, 676772314, 676749088, 676728636, 676765442, 676753854, 676753704, 676730192, 676782026, 676743308, 676757952, 676745424, 676768172, 676734276, 676723342, 676742362, 676758888, 676754382, 676724690, 676722940, 676731710, 676710788, 676776904, 676752338, 676738002,
676726214, 676716018, 676758480, 676743812, 676742140, 676737720, 676722058, 676724200, 676730428, 676757746, 676752388, 676747426, 676763104, 676772086, 676774568, 676760782, 676738208, 676732966, 676735746, 676782312, 676747742, 676757962, 676717878, 676734808, 676757870,
676753550, 676715066, 676725442, 676755064, 676715216, 676726002, 676714814, 676794162, 676752856, 676744664, 676755350, 676742514, 676775292, 676743838, 676717442, 676754708, 676731736, 676731404, 676714314, 676739646, 676723262, 676776344, 676732572, 676726518, 676731468,
676724244, 676781348, 676726826, 676755400, 676743888, 676720520, 676722832, 676721032, 676773106, 676760722, 676741074, 676755080, 676721228, 676759740, 676752320, 676786680, 676779466, 676729768, 676789856, 676782722, 676783400, 676725288, 676742454, 676716574, 676789310,
676759450, 676744112, 676734730, 676726896, 676759178, 676771578, 676742462, 676758014, 676746522, 676765742, 676726036, 676724384, 676722756, 676748250, 676746982, 676747682, 676752412, 676783442, 676781486, 676789508, 676791096, 676782024, 676731724, 676744178, 676791104,
676764642, 676771772, 676718400, 676729964, 676764532, 676733536, 676723586, 676774174, 676762542, 676721278, 676716620, 676786436, 676714500, 676745652, 676792434, 676762076, 676713198, 676740478, 676771712, 676728362, 676789530, 676771812, 676780626, 676788210, 676713048,
676773784, 676759172, 676718572, 676776092, 676776734, 676720358, 676742260, 676720222, 676722104, 676729624, 676748094, 676790166, 676749210, 676737412, 676719090, 676786832, 676721308, 676789000, 676737282, 676738564, 676721078, 676754806, 676737456, 676723356, 676781480,
676735552, 676718614, 676740016, 676742364, 676710960, 676771086, 676740064, 676750656, 676759670, 676758270, 676788134, 676741148, 676723622, 676728320, 676735788, 676789428, 676780594, 676789658, 676746048, 676777210, 676724394, 676774582, 676766462, 676756216, 676786264,
676778876, 676732352, 676709676, 676779412, 676767864, 676720286, 676772228, 676742510, 676746722, 676758478, 676787908, 676789478, 676734334, 676741660, 676723108, 676792412, 676768422, 676726940, 676765012, 676751524, 676771410, 676792392, 676772226, 676722038, 676708586,
676752384, 676749442, 676749584, 676708810, 676742174, 676742438, 676718098, 676754924, 676786664, 676737356, 676763684, 676746796, 676735538, 676728336, 676719094, 676774134, 676739976, 676763746, 676777514, 676725914, 676779392, 676735096, 676721358, 676740490, 676731298,
676777126, 676727002, 676781590, 676774506, 676728764, 676774306, 676776694, 676730128, 676774028, 676787404, 676745880, 676745446, 676728400, 676719324, 676751058, 676745360, 676725922, 676776068, 676716466, 676723770, 676766384, 676763950, 676751682, 676756578, 676725440,
676755468, 676753196, 676725962, 676729456, 676785786, 676748086, 676777510, 676723290, 676735706, 676711210, 676743988, 676792456, 676752134, 676718260, 676748388, 676715076, 676756004, 676745544, 676736606, 676720764, 676758118, 676782430, 676714190, 676774458, 676726000,
676752342, 676740012, 676713122, 676791002, 676745986, 676788254, 676738282, 676723554, 676757446, 676792660, 676729740, 676727376, 676779854, 676768938, 676727278, 676751350, 676764388, 676773508, 676735968, 676719506, 676740120, 676708024, 676753720, 676712682, 676780052,
676723562, 676789282, 676784586, 676791070, 676743326, 676754992, 676751606, 676731720, 676726218, 676752178, 676721024, 676755452, 676757636, 676761348, 676763718, 676774656, 676783098, 676712056, 676729446, 676745788, 676777788, 676723082, 676717444, 676760292, 676713054,
676770682, 676712950, 676736714, 676751840, 676716576, 676794612, 676730168, 676788582, 676730952, 676710860, 676708826, 676724476, 676771474, 676745238, 676759490, 676747672, 676723178, 676762900, 676748232, 676714506, 676743040, 676780120, 676769972, 676743650, 676734718,
676765100, 676729892, 676712132, 676765164, 676707802, 676751536, 676794212, 676766562, 676724142, 676782618, 676744042, 676748244, 676760616, 676722078, 676749330, 676781994, 676756770, 676732644, 676729282, 676708302, 676752322, 676739150, 676734382, 676785686, 676791988,
676727118, 676774032, 676773408, 676746986, 676710634, 676730938, 676774718, 676752114, 676727232, 676761356, 676756244, 676784110, 676712124, 676780240, 676719232, 676732282, 676751322, 676744616, 676787426, 676744856, 676708700, 676773272, 676743744, 676748818, 676738424,
676784450, 676759164, 676721416, 676750256, 676718418, 676756386, 676757098, 676749958, 676752690, 676718534, 676727536, 676759386, 676736992, 676769446, 676751652, 676731244, 676734904, 676720556, 676714842, 676737232, 676775984, 676717806, 676748092, 676746608, 676737908,
676781118, 676720676, 676744090, 676731870, 676709118, 676708006, 676767618, 676780736, 676757754, 676750672, 676716064, 676785648, 676708000, 676744386, 676751974, 676769368, 676752160, 676784132, 676787870, 676753584, 676741824, 676718910, 676729554, 676758408, 676747084,
676759712, 676743788, 676730090, 676748234, 676778902, 676734078, 676772334, 676792656, 676728460, 676739176, 676765870, 676733108, 676780608, 676785528, 676769372, 676759336, 676713292, 676748776, 676769596, 676753242, 676752956, 676752232, 676762642, 676740646, 676794504
